Organism: Cucumis sativus
Source: MapMan bin assignment (MapMan store resource 536)

Monomeric (6):
csav3_2g016050, csav3_2g030130, csav3_3g004200, csav3_3g035510, csav3_3g036630, csav3_6g048470

MapMan bin: Protein homeostasis > ubiquitin-proteasome system > ubiquitin-fold protein conjugation > ubiquitin conjugation (ubiquitylation) > ubiquitin-ligase E3 activities > HECT-type E3 ligase activities
Identifier: 19.2.2.1.4.1
Parent bin: Protein homeostasis > ubiquitin-proteasome system > ubiquitin-fold protein conjugation > ubiquitin conjugation (ubiquitylation) > ubiquitin-ligase E3 activities
Child terms with annotated genes: Protein homeostasis > ubiquitin-proteasome system > ubiquitin-fold protein conjugation > ubiquitin conjugation (ubiquitylation) > ubiquitin-ligase E3 activities > HECT-type E3 ligase activities > monomeric E3 ubiquitin ligase (HECT) (6)
